pyrimidine ribonucleosides salvage I

Organism: Saccharum spontaneum
Source: WildsugarcaneCyc enzyme list, placed on PMN pathways by enzyme name (computationally predicted pathway/genome database)

Reactions in order:
1. H+ + H2O + cytidine => uridine + ammonium (EC 3.5.4.5; CYTIDEAM2-RXN)
   enzyme: cytidine deaminase, encoded by SSPON.03G0007830-1A, SSPON.03G0007830-2B, SSPON.03G0007830-3D
2. uridine + ATP => H+ + UMP + ADP (EC 2.7.1.48; URIDINEKIN-RXN)
   enzyme: uridine kinase, encoded by SSPON.03G0042840-2D, SSPON.03G0016750-1A, SSPON.04G0021210-2D, SSPON.05G0013440-1A, SSPON.02G0010890-1A, SSPON.05G0026930-1B, SSPON.02G0032520-1A, SSPON.02G0010890-2B, SSPON.02G0010890-2P, SSPON.02G0010890-1P, SSPON.03G0016750-2C, SSPON.03G0042840-1C, SSPON.02G0010890-3P, SSPON.02G0032520-2B, SSPON.02G0010890-3C, SSPON.04G0005250-1A, SSPON.02G0010890-4D, SSPON.04G0021210-1A, SSPON.04G0005250-2C, SSPON.02G0032520-3D
3. cytidine + ATP => CMP + ADP + H+ (EC 2.7.1.48, 2.7.1.213; CYTIKIN-RXN)
   enzyme: cytidine kinase, encoded by SSPON.07G0009590-1A

Genes (24): SSPON.03G0007830-1A, SSPON.03G0007830-2B, SSPON.03G0007830-3D, SSPON.03G0042840-2D, SSPON.03G0016750-1A, SSPON.04G0021210-2D, SSPON.05G0013440-1A, SSPON.02G0010890-1A, SSPON.05G0026930-1B, SSPON.02G0032520-1A, SSPON.02G0010890-2B, SSPON.02G0010890-2P, SSPON.02G0010890-1P, SSPON.03G0016750-2C, SSPON.03G0042840-1C, SSPON.02G0010890-3P, SSPON.02G0032520-2B, SSPON.02G0010890-3C, SSPON.04G0005250-1A, SSPON.02G0010890-4D, SSPON.04G0021210-1A, SSPON.04G0005250-2C, SSPON.02G0032520-3D, SSPON.07G0009590-1A

Identifier: PWY-7193
Pathway class: Pyrimidine Nucleotide Salvage
Part of: superpathway of pyrimidine ribonucleosides salvage
Linked pathways: CMP -> CMP phosphorylation; UMP -> UTP and CTP de novo biosynthesis
Evidence in the reference record: experimental

Summary (from the reference record of this pathway):
General Background The essential ribonucleoside triphosphates (UTP and CTP) can be synthesized either de novo (see superpathway of pyrimidine ribonucleotides de novo biosynthesis) or by utilizing free pyrimidine bases (uracil and cytosine) or their nucleosides (uridine and cytidine) by importing them from the environment. Both free bases and nucleosides can be imported into the cell by specialized transporters [PMID 8982282, 22616996, 22857534]. On the other hand, nucleotides (which are phosphorylated) can not be imported due to their negative charge, and thus can not be salvaged from the environment. Salvage is very important for many types of organisms and cells. Studies with the plant Arabidopsis thaliana showed that uracil salvage is necessary for early development [PMID 19563437] and that uridine salvage plays a crucial role in photoassimilate allocation and partioning [PMID 21828290]. The inability to salvage uracil caused a light-dependent dramatic pale-green to albino phenotype, dwarfism and the inability to produce viable progeny in loss-of-function mutants [PMID 19563437]. In mammals it is generally accepted that only the liver and kidney maintain de novo pyrimidine and purine synthesis, and supply other tissues and organs, including the brain, with pyrimidine nucleosides (mainly uridine) and purine nucleosides and bases for nucleotide synthesis [PMID 11782482, 15772079, 16769123]. Any of the pyrimidine bases and pyrimidine nucleosides can in theory serve as a total source of pyrimidine for ribonucleoside triphosphates biosynthesis (and subsequently for deoxyribonucleoside triphosphates synthesis). It is well documented that yeast prefer to salvage nucleobases, while animals prefer the salvage of nucleosides. About This Pathway The key enzyme in this salvage pathway is uridine-cytidine kinase (also known as uridine kinase, EC 2.7.1.48). This enzyme catalyzes the phosphorylation of the nucleosides uridine and cytidine to their monophosphate forms. The enzyme is found in archaea, bacteria, fungi, plants and animals, although some differences exists among the enzymes. For example, the enzyme from Escherichia coli prefers GTP as the phosphate donor [PMID 211379], while the mammalian enzyme prefers ATP. The enzymes from Arabidopsis thaliana are dual-domain proteins, with the second domain resembling EC 2.4.2.9, uracil phosphoribosyltransferase, although they were shown to lack such activity [PMID 19563437]. Another enzyme that participates in the salvage of nucleosides is cytidine deaminase (EC 3.5.4.5). It has been shown in Escherichia coli that exogenously supplied cytidine is not directly converted to CMP. Instead, a very active cytidine deaminase converts it rapidly to uridine, which is phosphorylated to UMP, and eventually converted to UTP and CTP. However, exogenously supplied cytidine will be phosphorylated to CMP if cytidine deaminase is blocked by mutation. This pathway was shown to be the exclusive pyrimidine ribonucleoside salvage pathway operating in potato tubers [PMID 12244448].
